eugenol and isoeugenol biosynthesis

Organism: Quercus suber
Source: CorkoakCyc enzyme list, placed on PMN pathways by enzyme name (computationally predicted pathway/genome database)

Identifier: PWY-5859
Pathway class: Cinnamate Biosynthesis
Linked pathways: coniferyl alcohol -> phenylpropanoid biosynthesis
Evidence in the reference record: computational

Summary (from the reference record of this pathway):
Eugenol and isoeugenol are scent volatiles of the phenylpropene type that plants emit as attractants and in defense. The phenylpropenes have a phenyl ring with a propenyl side chain derived from coumaryl, coniferyl and sinapyl alcohol which precursors of the lignin biosynthetic pathway [PMID 17912370]. Eugenol has been in the forefront of the spice trade since ancient times, the food-preserving and analgesic properties of eugenol-rich clove has led discoveries of new nations and trade routes. The characteristic scent of basil plant is due to the volatile eugenol, produced by the enzyme eugenol synthase [PMID 17912370]. The antimicrobial properties of neutrophils are shown to be inhibited by eugenol [PMID 18215676]. Different plants emit them in combinations of varying amounts which imparts the distinctive aromas of flowers, in Clarkia the flowers emit an equal mixture of eugenol and isogenol giving them strong scents [PMID 18208524] and in Petunia the flowers emit more isoeugenol and small amounts of eugenol having odor similar to freshly cut herbs. The emission of these scent volatiles are diurnal in Petunia, the maximum being at midnight [PMID 17241449].

Steps:
1. coniferyl alcohol + acetyl-CoA => coniferyl acetate + coenzyme A (EC 2.3.1.224; RXN-9244)
   enzyme: coniferyl alcohol acetyltransferase, encoded by LOC112002144, LOC111994625, LOC111994626, LOC111994702, LOC112010574, LOC111997265, LOC111987063, LOC111987067, LOC112038425, LOC112001830
2. coniferyl acetate + NADPH => isoeugenol + acetate + NADP+ (EC 1.1.1.319; RXN-9246)
   enzyme: Cb-isoeugenol synthase, encoded by LOC112019064, LOC111987641
3. coniferyl acetate + NADPH => eugenol + acetate + NADP+ (EC 1.1.1.318; RXN-9245)
   enzyme: eugenol synthase, encoded by LOC112017339, LOC112003381, LOC112003383, LOC112004331, LOC111990900, LOC111990901, LOC111990902, LOC112022292, LOC112022299, LOC112025394, LOC111985063, LOC111985110, LOC111987218, LOC112038616, LOC112038619, LOC112015989, LOC112015991
   enzyme: Eugenol synthase, encoded by LOC111990002, LOC112004332, LOC112004334, LOC112004339, LOC111990903, LOC111994998, LOC111995245, LOC111997989, LOC112013621, LOC112001509, LOC112040486, LOC112040491
   follows step 1

Genes (41): LOC112002144, LOC111994625, LOC111994626, LOC111994702, LOC112010574, LOC111997265, LOC111987063, LOC111987067, LOC112038425, LOC112001830, LOC112019064, LOC111987641, LOC112017339, LOC111990002, LOC112003381, LOC112003383, LOC112004331, LOC112004332, LOC112004334, LOC112004339, LOC111990900, LOC111990901, LOC111990902, LOC111990903, LOC112022292, LOC112022299, LOC112025394, LOC111994998, LOC111995245, LOC111997989, LOC111985063, LOC111985110, LOC112013621, LOC111987218, LOC112038616, LOC112038619, LOC112001509, LOC112015989, LOC112015991, LOC112040486, LOC112040491
